# DNA damage response > DNA repair polymerase activities > DNA polymerase lambda (POLL)

Organism: Oryza sativa Kitaake
Source: MapMan bin assignment (PLAZA 5.0)

Genes assigned to this bin (1):
- OsKitaake06g093800

Identifier: 14.2.4
Parent bin: DNA damage response > DNA repair polymerase activities
